KBase model GCF_000970025.1: Glyoxylate and dicarboxylate metabolism
Organism: Methanosarcina barkeri MS
7 reactions and 5 genes.
The model file names no subsystems; reactions are grouped by the subsystem or pathway that their identifiers have in BiGG, VMH, KEGG or MetaCyc, so a group may be only a fragment of its pathway.

1. (R,R)-tartrate hydro-lyase (oxaloacetate-forming) (rxn00245_c0), EC 4.2.1.32
   Tartrate => H2O + Oxaloacetate  (cytosol)
   Genes: MSBRM_RS08425 or MSBRM_RS08430

2. hydrogen-peroxide:hydrogen-peroxide oxidoreductase (rxn00006_c0), EC 1.11.1.21, 1.11.1.6
   2 H2O2 <=> 2 H2O + O2  (cytosol)
   Genes: katG [MSBRM_RS03310]

3. Formate:NAD+ oxidoreductase (rxn00371_c0), EC 1.17.1.9, 1.2.1.2
   NAD + Formate => NADH + CO2  (cytosol)
   Genes: fdhD [MSBRM_RS02635]

4. glycine synthase (rxn00908_c0), EC 1.4.4.2, 1.8.1.4, 2.1.2.10
   NADH + CO2 + NH3 + 5-10-Methylenetetrahydrofolate => NAD + Glycine + Tetrahydrofolate  (cytosol)

5. glycolaldehyde:NAD+ oxidoreductase (rxn00979_c0), EC 1.2.1.21
   H2O + NAD + Glycolaldehyde => NADH + 2 H+ + Glycolate  (cytosol)

6. Glycolate:oxygen 2-oxidoreductase (rxn00333_c0), EC 1.1.3.15
   O2 + Glycolate => H2O2 + Glyoxalate  (cytosol)

7. aldehyde dehydrogenase (glyoxylate, NAD) (rxn05734_c0)
   H2O + NAD + Glyoxalate <=> NADH + 2 H+ + Oxalate  (cytosol)
   Genes: MSBRM_RS06630

Genes: MSBRM_RS08425, MSBRM_RS08430, MSBRM_RS06630, katG, fdhD